Pathway: Ascorbate and aldarate metabolism - Adhaeribacter swui
KEGG pathway aswu00053
Organism: Adhaeribacter swui (Prokaryotes > Bacteria > Bacteroidota > Adhaeribacter)
Derived from the reference map by orthology, which does not show that the pathway is active here.
Class: Metabolism > Carbohydrate metabolism

UDP-GlcA/GalA biosynthesis, UDP-Glc => UDP-GlcA => UDP-GalA (module M00999, complete in this genome):
Step 1: UDP-glucose => UDP-glucuronate. UDP-glucose + H2O + 2 NAD+ <=> UDP-glucuronate + 2 NADH + 2 H+ (R00286, EC 1.1.1.22). Catalysed by UDPglucose 6-dehydrogenase: HUW51_14130.
Step 2: UDP-glucuronate <=> UDP-D-galacturonate (R01385, EC 5.1.3.6). Catalysed by UDP-glucuronate 4-epimerase: HUW51_20440.

Further reactions:
L-Gulonate <=> L-Gulono-1,4-lactone. L-Gulono-1,4-lactone + H2O <=> L-Gulonate (R02933, EC 3.1.1.17). Catalysed by gluconolactonase: HUW51_19165, HUW51_19650, HUW51_23765.
L-Ribulose 5-phosphate <=> D-Xylulose 5-phosphate (R05850, EC 5.1.3.4). Catalysed by L-ribulose-5-phosphate 4-epimerase: HUW51_23130.
myo-Inositol => D-Glucuronate. myo-Inositol + Oxygen <=> D-Glucuronate + H2O (R01184, EC 1.13.99.1). Catalysed by inositol oxygenase: HUW51_11815.
2,5-Dioxopentanoate <=> 2-Oxoglutarate. 2,5-Dioxopentanoate + NADP+ + H2O <=> 2-Oxoglutarate + NADPH + H+ (R00264, EC 1.2.1.26). Catalysed by 2,5-dioxopentanoate dehydrogenase: HUW51_13560.
2-Dehydro-3-deoxy-D-xylonate <=> 2,5-Dioxopentanoate. 2-Dehydro-3-deoxy-D-xylonate <=> 2,5-Dioxopentanoate + H2O (R09186, EC 4.2.1.141). Catalysed by 2-dehydro-3-deoxy-D-arabinonate dehydratase: HUW51_13565.
L-Arabinonate <=> 2-Dehydro-3-deoxy-L-arabinonate. L-Arabinonate <=> 2-Dehydro-3-deoxy-L-arabinonate + H2O (R02522, EC 4.2.1.25). Catalysed by L-arabonate dehydrase: HUW51_15990.

Modules complete in this genome:
UDP-GlcA/GalA biosynthesis, UDP-Glc => UDP-GlcA => UDP-GalA (M00999)
